EMBL GEMs Oceanobacillus rekensis PT 11: Transport, Inner Membrane
Organism: Oceanobacillus rekensis PT 11
112 reactions and 44 genes.
The model file names no subsystems; reactions are grouped by the subsystem or pathway that their identifiers have in BiGG, VMH, KEGG or MetaCyc, so a group may be only a fragment of its pathway.

1. 1,2 diacylglycerol transport via flipping (periplasm to cytoplasm, n-C18:1)
   1,2-Diacyl-sn-glycerol (dioctadec-11-enoyl, n-C18:1) [periplasm] => 1,2-Diacyl-sn-glycerol (dioctadec-11-enoyl, n-C18:1) [cytosol]

2. 2-Acyl-sn-glycero-3-phosphatidate (n-C12:0) transporter via facilitated diffusion (periplasm)
   2-dodecanoyl-sn-glycerol 3-phosphate [periplasm] => 2-dodecanoyl-sn-glycerol 3-phosphate [cytosol]

3. 2-Acyl-sn-glycero-3-phosphatidate (n-C14:0) transporter via facilitated diffusion (periplasm)
   2-tetradecanoyl-sn-glycerol 3-phosphate [periplasm] => 2-tetradecanoyl-sn-glycerol 3-phosphate [cytosol]

4. 2-Acyl-sn-glycero-3-phosphatidate (n-C14:1) transporter via facilitated diffusion (periplasm)
   2-tetradec-7-enoyl-sn-glycerol 3-phosphate [periplasm] => 2-tetradec-7-enoyl-sn-glycerol 3-phosphate [cytosol]

5. 2-Acyl-sn-glycero-3-phosphatidate (n-C16:0) transporter via facilitated diffusion (periplasm)
   2-hexadecanoyl-sn-glycerol 3-phosphate [periplasm] => 2-hexadecanoyl-sn-glycerol 3-phosphate [cytosol]

6. 2-Acyl-sn-glycero-3-phosphatidate (n-C16:1) transporter via facilitated diffusion (periplasm)
   2-hexadec-9-enoyl-sn-glycerol 3-phosphate [periplasm] => 2-hexadec-9-enoyl-sn-glycerol 3-phosphate [cytosol]

7. 2-Acyl-sn-glycero-3-phosphatidate (n-C18:0) transporter via facilitated diffusion (periplasm)
   2-octadecanoyl-sn-glycerol 3-phosphate [periplasm] => 2-octadecanoyl-sn-glycerol 3-phosphate [cytosol]

8. 2-Acyl-sn-glycero-3-phosphoethanolamine (n-C12:0) transporter via facilitated diffusion (periplasm)
   2-Acyl-sn-glycero-3-phosphoethanolamine (n-C12:0) [periplasm] => 2-Acyl-sn-glycero-3-phosphoethanolamine (n-C12:0) [cytosol]

9. 2-Acyl-sn-glycero-3-phosphoethanolamine (n-C14:0) transporter via facilitated diffusion (periplasm)
   2-Acyl-sn-glycero-3-phosphoethanolamine (n-C14:0) [periplasm] => 2-Acyl-sn-glycero-3-phosphoethanolamine (n-C14:0) [cytosol]

10. 2-Acyl-sn-glycero-3-phosphoethanolamine (n-C14:1) transporter via facilitated diffusion (periplasm)
   2-Acyl-sn-glycero-3-phosphoethanolamine (n-C14:1) [periplasm] => 2-Acyl-sn-glycero-3-phosphoethanolamine (n-C14:1) [cytosol]

11. 2-Acyl-sn-glycero-3-phosphoethanolamine (n-C16:0) transporter via facilitated diffusion (periplasm)
   2-Acyl-sn-glycero-3-phosphoethanolamine (n-C16:0) [periplasm] => 2-Acyl-sn-glycero-3-phosphoethanolamine (n-C16:0) [cytosol]

12. 2-Acyl-sn-glycero-3-phosphoethanolamine (n-C18:0) transporter via facilitated diffusion (periplasm)
   2-Acyl-sn-glycero-3-phosphoethanolamine (n-C18:0) [periplasm] => 2-Acyl-sn-glycero-3-phosphoethanolamine (n-C18:0) [cytosol]

13. 2-Acyl-sn-glycero-3-phosphoethanolamine (n-C18:1) transporter via facilitated diffusion (periplasm)
   2-Acyl-sn-glycero-3-phosphoethanolamine (n-C18:1) [periplasm] => 2-Acyl-sn-glycero-3-phosphoethanolamine (n-C18:1) [cytosol]

14. 2-Acyl-sn-glycero-3-phosphoglycerol (n-C12:0) transporter via facilitated diffusion (periplasm)
   2-Acyl-sn-glycero-3-phosphoglycerol (n-C12:0) [periplasm] => 2-Acyl-sn-glycero-3-phosphoglycerol (n-C12:0) [cytosol]

15. 2-Acyl-sn-glycero-3-phosphoglycerol (n-C16:1) transporter via facilitated diffusion (periplasm)
   2-Acyl-sn-glycero-3-phosphoglycerol (n-C16:1) [periplasm] => 2-Acyl-sn-glycero-3-phosphoglycerol (n-C16:1) [cytosol]

16. 2-Acyl-sn-glycero-3-phosphoglycerol (n-C18:1) transporter via facilitated diffusion (periplasm)
   2-Acyl-sn-glycero-3-phosphoglycerol (n-C18:1) [periplasm] => 2-Acyl-sn-glycero-3-phosphoglycerol (n-C18:1) [cytosol]

17. 2DHGLCNkt tpp
   H+ [periplasm] + 2-Dehydro-D-gluconate [periplasm] => H+ [cytosol] + 2-Dehydro-D-gluconate [cytosol]

18. 4 hydroxyphenylacetate transport in via proton symport periplasm
   H+ [periplasm] + 4-Hydroxyphenylacetate [periplasm] => H+ [cytosol] + 4-Hydroxyphenylacetate [cytosol]
   Genes: WP_087972851.1

19. 5-Dehydro-D-gluconate transport via proton symport, reversible (periplasm)
   5-Dehydro-D-gluconate [periplasm] + H+ [periplasm] <=> 5-Dehydro-D-gluconate [cytosol] + H+ [cytosol]

20. Acetoacetate transport via proton symport  (periplasm)
   Acetoacetate [periplasm] + H+ [periplasm] <=> Acetoacetate [cytosol] + H+ [cytosol]
   Genes: WP_087972537.1

21. N-acetylmuramate transport via PEP:Pyr PTS (periplasm)
   Phosphoenolpyruvate [cytosol] + N-Acetylmuramate [periplasm] => N-acetylmuramate 6-phosphate [cytosol] + Pyruvate [cytosol]

22. Pyruvate reversible transport via proton symport (periplasm)
   H+ [periplasm] + Pyruvate [periplasm] <=> H+ [cytosol] + Pyruvate [cytosol]

23. Na+/Acetate symport (periplasm)
   Acetate [periplasm] + Sodium [periplasm] <=> Acetate [cytosol] + Sodium [cytosol]

24. Adenosine transport in via proton symport (periplasm)
   Adenosine [periplasm] + H+ [periplasm] <=> Adenosine [cytosol] + H+ [cytosol]
   Genes: WP_087973398.1

25. D-alanyl-D-alanine (DalaDala) transport via ABC system (periplasm)
   ATP [cytosol] + H2O [cytosol] + D-Alanyl-D-alanine [periplasm] => ADP [cytosol] + D-Alanyl-D-alanine [cytosol] + H+ [cytosol] + Phosphate [cytosol]
   Genes: WP_087972421.1 and WP_087973718.1 and WP_087973719.1 and WP_087973720.1 and WP_087973721.1

26. L-arginine transport via ABC system (periplasm), EC 3.6.3.21
   ATP [cytosol] + H2O [cytosol] + L-Arginine [periplasm] => ADP [cytosol] + L-Arginine [cytosol] + H+ [cytosol] + Phosphate [cytosol]
   Genes: WP_087972306.1 and WP_087975012.1

27. Arginine/agmatine antiport (periplasm)
   Agmatine [cytosol] + L-Arginine [periplasm] <=> L-Arginine [cytosol] + Agmatine [periplasm]

28. L-asparagine reversible transport via proton symport (periplasm)
   L-Asparagine [periplasm] + H+ [periplasm] <=> L-Asparagine [cytosol] + H+ [cytosol]
   Genes: WP_087974274.1

29. L-aspartate transport in via proton symport (periplasm)
   L-Aspartate [periplasm] + H+ [periplasm] => L-Aspartate [cytosol] + H+ [cytosol]
   Genes: WP_087974803.1

30. Butanol transport via proton symport (periplasm)
   H+ [periplasm] + Butanol [periplasm] <=> H+ [cytosol] + Butanol [cytosol]

31. Butyrate transport via proton symport, reversible (periplasm)
   Butyrate (n-C4:0) [periplasm] + H+ [periplasm] <=> Butyrate (n-C4:0) [cytosol] + H+ [cytosol]
   Genes: WP_087972537.1

32. Benzoate transport in via proton symport (periplasm)
   H+ [periplasm] + Benzoate [periplasm] => H+ [cytosol] + Benzoate [cytosol]
   Genes: WP_087974764.1

33. L-Cysteinylglycine (Cys-Gly) transport via ABC system (periplasm)
   ATP [cytosol] + H2O [cytosol] + Cys-Gly [periplasm] => ADP [cytosol] + Cys-Gly [cytosol] + H+ [cytosol] + Phosphate [cytosol]
   Genes: WP_087972421.1 and WP_087973718.1 and WP_087973719.1 and WP_087973720.1 and WP_087973721.1

34. CO2 transporter via diffusion (periplasm)
   CO2 [periplasm] <=> CO2 [cytosol]
   Genes: none (spontaneous)

35. L-carnitine outward transport (H+ antiport)
   L-Carnitine [periplasm] + H+ [periplasm] <=> L-Carnitine [cytosol] + H+ [cytosol]

36. Cytidine transport in via proton symport (periplasm)
   Cytidine [periplasm] + H+ [periplasm] <=> Cytidine [cytosol] + H+ [cytosol]
   Genes: WP_087973398.1

37. Deoxyadenosine transport in via proton symport (periplasm)
   Deoxyadenosine [periplasm] + H+ [periplasm] => Deoxyadenosine [cytosol] + H+ [cytosol]
   Genes: WP_087973398.1

38. D-alanine transport in via proton symport (periplasm)
   D-Alanine [periplasm] + H+ [periplasm] => D-Alanine [cytosol] + H+ [cytosol]
   Genes: WP_087974274.1

39. D-arabinose transport via proton antiport (periplasm)
   H+ [periplasm] + D Arabinose [cytosol] => H+ [cytosol] + D Arabinose [periplasm]
   Genes: WP_087971942.1 or WP_087974412.1

40. Deoxycytidine transport in via proton symport (periplasm)
   Deoxycytidine [periplasm] + H+ [periplasm] => Deoxycytidine [cytosol] + H+ [cytosol]
   Genes: WP_087973398.1

41. Deoxyuridine transport in via proton symport (periplasm)
   Deoxyuridine [periplasm] + H+ [periplasm] => Deoxyuridine [cytosol] + H+ [cytosol]
   Genes: WP_087973398.1

42. Ethanesulfonate transport via ABC system (periplasm)
   ATP [cytosol] + H2O [cytosol] + Ethanesulfonate [periplasm] => ADP [cytosol] + Ethanesulfonate [cytosol] + H+ [cytosol] + Phosphate [cytosol]
   Genes: (WP_087971470.1 and WP_087971471.1 and WP_087971472.1) or (WP_087972088.1 and WP_087972089.1 and WP_087972090.1)

43. Ethanol reversible transport via diffusion (periplasm)
   Ethanol [periplasm] <=> Ethanol [cytosol]
   Genes: none (spontaneous)

44. Fatty-acid--CoA ligase (isovalerate transport via vectoral Co-A coupling)
   ATP [cytosol] + Coenzyme A [cytosol] + H+ [periplasm] + 3-Methylbutanoic acid [periplasm] => AMP [cytosol] + H+ [cytosol] + Diphosphate [cytosol] + Isovaleryl-CoA [cytosol]

45. D-fructuronate transport via proton symport, reversible (periplasm)
   D-Fructuronate [periplasm] + H+ [periplasm] <=> D-Fructuronate [cytosol] + H+ [cytosol]

46. D-galacturonate transport via proton symport, reversible (periplasm)
   D-Galacturonate [periplasm] + H+ [periplasm] <=> D-Galacturonate [cytosol] + H+ [cytosol]
   Genes: WP_087974589.1

47. D-gluconate transport via proton symport, reversible (periplasm)
   D-Gluconate [periplasm] + H+ [periplasm] <=> D-Gluconate [cytosol] + H+ [cytosol]
   Genes: WP_087974210.1

48. D-glucuronate transport via proton symport, reversible (periplasm)
   D-Glucuronate [periplasm] + H+ [periplasm] <=> D-Glucuronate [cytosol] + H+ [cytosol]
   Genes: WP_087974589.1

49. L-glutamate transport via proton symport, reversible (periplasm)
   L-Glutamate [periplasm] + H+ [periplasm] <=> L-Glutamate [cytosol] + H+ [cytosol]
   Genes: WP_087974803.1

50. Na+/glutamate symport (periplasm)
   L-Glutamate [periplasm] + Sodium [periplasm] => L-Glutamate [cytosol] + Sodium [cytosol]

51. Glycerol transport via channel (periplasm)
   Glycerol [cytosol] <=> Glycerol [periplasm]
   Genes: none (spontaneous)

52. Guanine transport in via proton symport (periplasm)
   Guanine [periplasm] + H+ [periplasm] => Guanine [cytosol] + H+ [cytosol]

53. H2O transport via diffusion (periplasm)
   H2O [periplasm] <=> H2O [cytosol]
   Genes: none (spontaneous)

54. Hydrogen transport diffusion (periplasm)
   H2 [periplasm] <=> H2 [cytosol]
   Genes: none (spontaneous)

55. Hexanoate transport via proton symport, reversible (periplasm)
   H+ [periplasm] + Hexanoate (n-C6:0) [periplasm] <=> H+ [cytosol] + Hexanoate (n-C6:0) [cytosol]
   Genes: WP_087972537.1

56. L-histidine transport via ABC system (periplasm), EC 3.6.3.21
   ATP [cytosol] + H2O [cytosol] + L-Histidine [periplasm] => ADP [cytosol] + H+ [cytosol] + L-Histidine [cytosol] + Phosphate [cytosol]
   Genes: WP_087972306.1 and WP_087975012.1

57. L-histidine reversible transport via proton symport (periplasm)
   H+ [periplasm] + L-Histidine [periplasm] <=> H+ [cytosol] + L-Histidine [cytosol]
   Genes: WP_087974274.1

58. Hypoxanthine transport (periplasm)
   Hypoxanthine [periplasm] <=> Hypoxanthine [cytosol]

59. L-isoleucine reversible transport via proton symport (periplasm)
   H+ [periplasm] + L-Isoleucine [periplasm] <=> H+ [cytosol] + L-Isoleucine [cytosol]

60. Isethionate transport via ABC system (periplasm)
   ATP [cytosol] + H2O [cytosol] + Isethionic acid [periplasm] => ADP [cytosol] + H+ [cytosol] + Isethionic acid [cytosol] + Phosphate [cytosol]
   Genes: (WP_087971470.1 and WP_087971471.1 and WP_087971472.1) or (WP_087972088.1 and WP_087972089.1 and WP_087972090.1)

61. Lactose transport via proton aniport (periplasm)
   Lactose [cytosol] + H+ [periplasm] => H+ [cytosol] + Lactose [periplasm]
   Genes: WP_087974412.1

62. L-leucine reversible transport via proton symport (periplasm)
   H+ [periplasm] + L-Leucine [periplasm] <=> H+ [cytosol] + L-Leucine [cytosol]

63. L-lysine transport via ABC system (periplasm), EC 3.6.3.21
   ATP [cytosol] + H2O [cytosol] + L-Lysine [periplasm] => ADP [cytosol] + H+ [cytosol] + L-Lysine [cytosol] + Phosphate [cytosol]
   Genes: WP_087972306.1 and WP_087975012.1

64. Methanol reversible transport via diffusion (periplasm)
   Methanol [periplasm] <=> Methanol [cytosol]
   Genes: none (spontaneous)

65. Methanesulfonate transport via ABC system (periplasm)
   ATP [cytosol] + H2O [cytosol] + Methanesulfonate [periplasm] => ADP [cytosol] + H+ [cytosol] + Methanesulfonate [cytosol] + Phosphate [cytosol]
   Genes: (WP_087971470.1 and WP_087971471.1 and WP_087971472.1) or (WP_087972088.1 and WP_087972089.1 and WP_087972090.1)

66. Nitrate transport in via proton symport (periplasm)
   H+ [periplasm] + Nitrate [periplasm] => H+ [cytosol] + Nitrate [cytosol]

67. Oxalate:Formate antiporter (periplasm)
   Formate [cytosol] + Oxalate [periplasm] <=> Oxalate [cytosol] + Formate [periplasm]

68. Phosphatidate transport via ABC system (n-C12:0, periplasm)
   ATP [cytosol] + H2O [cytosol] + 1,2-didodecanoyl-sn-glycerol 3-phosphate [cytosol] => ADP [cytosol] + H+ [cytosol] + Phosphate [cytosol] + 1,2-didodecanoyl-sn-glycerol 3-phosphate [periplasm]
   Genes: WP_087973280.1 or WP_087973879.1 or WP_087975124.1

69. Phosphatidate transport via ABC system (n-C14:0, periplasm)
   ATP [cytosol] + H2O [cytosol] + 1,2-ditetradecanoyl-sn-glycerol 3-phosphate [cytosol] => ADP [cytosol] + H+ [cytosol] + Phosphate [cytosol] + 1,2-ditetradecanoyl-sn-glycerol 3-phosphate [periplasm]
   Genes: WP_087973280.1 or WP_087973879.1 or WP_087975124.1

70. Phosphatidate transport via ABC system (n-C14:1, periplasm)
   ATP [cytosol] + H2O [cytosol] + 1,2-ditetradec-7-enoyl-sn-glycerol 3-phosphate [cytosol] => ADP [cytosol] + H+ [cytosol] + Phosphate [cytosol] + 1,2-ditetradec-7-enoyl-sn-glycerol 3-phosphate [periplasm]
   Genes: WP_087973280.1 or WP_087973879.1 or WP_087975124.1

71. Phosphatidate transport via ABC system (n-C16:0, periplasm)
   ATP [cytosol] + H2O [cytosol] + 1,2-dihexadecanoyl-sn-glycerol 3-phosphate [cytosol] => ADP [cytosol] + H+ [cytosol] + Phosphate [cytosol] + 1,2-dihexadecanoyl-sn-glycerol 3-phosphate [periplasm]
   Genes: WP_087973280.1 or WP_087973879.1 or WP_087975124.1

72. Phosphatidate transport via ABC system (n-C16:1, periplasm)
   ATP [cytosol] + H2O [cytosol] + 1,2-dihexadec-9-enoyl-sn-glycerol 3-phosphate [cytosol] => ADP [cytosol] + H+ [cytosol] + Phosphate [cytosol] + 1,2-dihexadec-9-enoyl-sn-glycerol 3-phosphate [periplasm]
   Genes: WP_087973280.1 or WP_087973879.1 or WP_087975124.1

73. Phosphatidate transport via ABC system (n-C18:0, periplasm)
   ATP [cytosol] + H2O [cytosol] + 1,2-dioctadecanoyl-sn-glycerol 3-phosphate [cytosol] => ADP [cytosol] + H+ [cytosol] + Phosphate [cytosol] + 1,2-dioctadecanoyl-sn-glycerol 3-phosphate [periplasm]
   Genes: WP_087973280.1 or WP_087973879.1 or WP_087975124.1

74. Phosphatidate transport via ABC system (n-C18:1, periplasm)
   ATP [cytosol] + H2O [cytosol] + 1,2-dioctadec-11-enoyl-sn-glycerol 3-phosphate [cytosol] => ADP [cytosol] + H+ [cytosol] + Phosphate [cytosol] + 1,2-dioctadec-11-enoyl-sn-glycerol 3-phosphate [periplasm]
   Genes: WP_087973280.1 or WP_087973879.1 or WP_087975124.1

75. Phenylacetaldehyde reversible transport via proton symport (periplasm)
   H+ [periplasm] + Phenylacetaldehyde [periplasm] <=> H+ [cytosol] + Phenylacetaldehyde [cytosol]

76. Phenylacetic acid transport via sodium symport MSF
   Sodium [periplasm] + Phenylacetic acid [periplasm] <=> Sodium [cytosol] + Phenylacetic acid [cytosol]

77. Phosphatidylethanolamine transport via ABC system (n-C12:0, periplasm)
   ATP [cytosol] + H2O [cytosol] + Phosphatidylethanolamine (didodecanoyl, n-C12:0) [cytosol] => ADP [cytosol] + H+ [cytosol] + Phosphate [cytosol] + Phosphatidylethanolamine (didodecanoyl, n-C12:0) [periplasm]
   Genes: WP_087973280.1 or WP_087973879.1 or WP_087975124.1

78. Phosphatidylethanolamine transport via ABC system (n-C14:0, periplasm)
   ATP [cytosol] + H2O [cytosol] + Phosphatidylethanolamine (ditetradecanoyl, n-C14:0) [cytosol] => ADP [cytosol] + H+ [cytosol] + Phosphate [cytosol] + Phosphatidylethanolamine (ditetradecanoyl, n-C14:0) [periplasm]
   Genes: WP_087973280.1 or WP_087973879.1 or WP_087975124.1

79. Phosphatidylethanolamine transport via ABC system (n-C14:1, periplasm)
   ATP [cytosol] + H2O [cytosol] + Phosphatidylethanolamine (ditetradec-7-enoyl, n-C14:1) [cytosol] => ADP [cytosol] + H+ [cytosol] + Phosphate [cytosol] + Phosphatidylethanolamine (ditetradec-7-enoyl, n-C14:1) [periplasm]
   Genes: WP_087973280.1 or WP_087973879.1 or WP_087975124.1

80. Phosphatidylethanolamine transport via ABC system (n-C16:0, periplasm)
   ATP [cytosol] + H2O [cytosol] + Phosphatidylethanolamine (dihexadecanoyl, n-C16:0) [cytosol] => ADP [cytosol] + H+ [cytosol] + Phosphate [cytosol] + Phosphatidylethanolamine (dihexadecanoyl, n-C16:0) [periplasm]
   Genes: WP_087973280.1 or WP_087973879.1 or WP_087975124.1

81. Phosphatidylethanolamine transport via ABC system (n-C18:0, periplasm)
   ATP [cytosol] + H2O [cytosol] + Phosphatidylethanolamine (dioctadecanoyl, n-C18:0) [cytosol] => ADP [cytosol] + H+ [cytosol] + Phosphate [cytosol] + Phosphatidylethanolamine (dioctadecanoyl, n-C18:0) [periplasm]
   Genes: WP_087973280.1 or WP_087973879.1 or WP_087975124.1

82. Phosphatidylethanolamine transport via ABC system (n-C18:1, periplasm)
   ATP [cytosol] + H2O [cytosol] + Phosphatidylethanolamine (dioctadec-11-enoyl, n-C18:1) [cytosol] => ADP [cytosol] + H+ [cytosol] + Phosphate [cytosol] + Phosphatidylethanolamine (dioctadec-11-enoyl, n-C18:1) [periplasm]
   Genes: WP_087973280.1 or WP_087973879.1 or WP_087975124.1

83. Phosphatidylglycerol transport via ABC system (n-C12:0, periplasm)
   ATP [cytosol] + H2O [cytosol] + Phosphatidylglycerol (didodecanoyl, n-C12:0) [cytosol] => ADP [cytosol] + H+ [cytosol] + Phosphate [cytosol] + Phosphatidylglycerol (didodecanoyl, n-C12:0) [periplasm]
   Genes: WP_087973280.1 or WP_087973879.1 or WP_087975124.1

84. Phosphatidylglycerol transport via ABC system (n-C16:1, periplasm)
   ATP [cytosol] + H2O [cytosol] + Phosphatidylglycerol (dihexadec-9-enoyl, n-C16:1) [cytosol] => ADP [cytosol] + H+ [cytosol] + Phosphate [cytosol] + Phosphatidylglycerol (dihexadec-9-enoyl, n-C16:1) [periplasm]
   Genes: WP_087973280.1 or WP_087973879.1 or WP_087975124.1

85. Phosphatidylglycerol transport via ABC system (n-C18:1, periplasm)
   ATP [cytosol] + H2O [cytosol] + Phosphatidylglycerol (dioctadec-11-enoyl, n-C18:1) [cytosol] => ADP [cytosol] + H+ [cytosol] + Phosphate [cytosol] + Phosphatidylglycerol (dioctadec-11-enoyl, n-C18:1) [periplasm]
   Genes: WP_087973280.1 or WP_087973879.1 or WP_087975124.1

86. Phosphatidylglycerophosphate transport via ABC system (n-C12:0, periplasm)
   ATP [cytosol] + H2O [cytosol] + Phosphatidylglycerophosphate (didodecanoyl, n-C12:0) [cytosol] => ADP [cytosol] + H+ [cytosol] + Phosphate [cytosol] + Phosphatidylglycerophosphate (didodecanoyl, n-C12:0) [periplasm]
   Genes: WP_087973280.1 or WP_087973879.1 or WP_087975124.1

87. Phosphatidylglycerophosphate transport via ABC system (n-C18:1, periplasm)
   ATP [cytosol] + H2O [cytosol] + Phosphatidylglycerophosphate (dioctadec-11-enoyl, n-C18:1) [cytosol] => ADP [cytosol] + H+ [cytosol] + Phosphate [cytosol] + Phosphatidylglycerophosphate (dioctadec-11-enoyl, n-C18:1) [periplasm]
   Genes: WP_087973280.1 or WP_087973879.1 or WP_087975124.1

88. Protoheme transport via ABC system (periplasm), EC 3.6.3.41
   ATP [cytosol] + H2O [cytosol] + Protoheme [cytosol] => ADP [cytosol] + H+ [cytosol] + Phosphate [cytosol] + Protoheme [periplasm]
   Genes: WP_087971781.1 and WP_087971786.1 and WP_087971787.1

89. Phosphate transport in via three Na+ symporter (periplasm)
   3 Sodium [periplasm] + Phosphate [periplasm] => 3 Sodium [cytosol] + Phosphate [cytosol]

90. Pantothenate sodium symporter (periplasm)
   Sodium [periplasm] + (R)-Pantothenate [periplasm] => Sodium [cytosol] + (R)-Pantothenate [cytosol]
   Genes: WP_087974552.1

91. Na+/Propionate symporter (periplasm)
   Sodium [periplasm] + Propionate (n-C3:0) [periplasm] => Sodium [cytosol] + Propionate (n-C3:0) [cytosol]
   Genes: WP_087974678.1

92. L-proline reversible transport via proton symport (periplasm)
   H+ [periplasm] + L-Proline [periplasm] <=> H+ [cytosol] + L-Proline [cytosol]

93. Na+/Proline-L symporter (periplasm)
   Sodium [periplasm] + L-Proline [periplasm] => Sodium [cytosol] + L-Proline [cytosol]
   Genes: WP_087974678.1

94. P XYLtpp
   P-methyltoluene [periplasm] <=> P-methyltoluene [cytosol]

95. D-ribose transport via ABC system (periplasm), EC 3.6.3.17
   ATP [cytosol] + H2O [cytosol] + D-Ribose [periplasm] => ADP [cytosol] + H+ [cytosol] + Phosphate [cytosol] + D-Ribose [cytosol]
   Genes: WP_087973540.1

96. L-serine via sodium symport (periplasm)
   Sodium [periplasm] + L-Serine [periplasm] => Sodium [cytosol] + L-Serine [cytosol]
   Genes: WP_087972139.1

97. Taurine transport via ABC system (periplasm), EC 3.6.3.36
   ATP [cytosol] + H2O [cytosol] + Taurine [periplasm] => ADP [cytosol] + H+ [cytosol] + Phosphate [cytosol] + Taurine [cytosol]
   Genes: (WP_087971470.1 and WP_087971471.1 and WP_087971472.1) or (WP_087972088.1 and WP_087972089.1 and WP_087972090.1)

98. Thymidine transport in via proton symport (periplasm)
   H+ [periplasm] + Thymidine [periplasm] <=> H+ [cytosol] + Thymidine [cytosol]
   Genes: WP_087973398.1

99. L-threonine reversible transport via proton symport (periplasm)
   H+ [periplasm] + L-Threonine [periplasm] <=> H+ [cytosol] + L-Threonine [cytosol]

100. L-threonine  via sodium symport (periplasm)
   Sodium [periplasm] + L-Threonine [periplasm] => Sodium [cytosol] + L-Threonine [cytosol]
   Genes: WP_087972139.1

101. Toluene transport in via proton symport
   H+ [periplasm] + Toluene [periplasm] => H+ [cytosol] + Toluene [cytosol]

102. L-tyrosine reversible transport via proton symport (periplasm)
   H+ [periplasm] + L-Tyrosine [periplasm] <=> H+ [cytosol] + L-Tyrosine [cytosol]
   Genes: WP_087972116.1 or WP_087974274.1

103. Uracil transport in via proton symport (periplasm)
   H+ [periplasm] + Uracil [periplasm] => H+ [cytosol] + Uracil [cytosol]
   Genes: WP_087972130.1

104. Uridine transport in via proton symport (periplasm)
   H+ [periplasm] + Uridine [periplasm] <=> H+ [cytosol] + Uridine [cytosol]
   Genes: WP_087973398.1

105. L-arabinose transport via proton symport (periplasm)
   L-Arabinose [periplasm] + H+ [periplasm] <=> L-Arabinose [cytosol] + H+ [cytosol]

106. L-arabinose transport via proton antiport (periplasm)
   L-Arabinose [cytosol] + H+ [periplasm] => H+ [cytosol] + L-Arabinose [periplasm]
   Genes: WP_087974412.1

107. L-cysteine export via ABC system (cytoplasm to periplasm), EC 3.6.3.21
   ATP [cytosol] + L-Cysteine [cytosol] + H2O [cytosol] => ADP [cytosol] + H+ [cytosol] + Phosphate [cytosol] + L-Cysteine [periplasm]
   Genes: WP_087973434.1 and WP_087973435.1

108. L-cysteine uptake via ABC system (periplasm), EC 3.6.3.21
   ATP [cytosol] + H2O [cytosol] + L-Cysteine [periplasm] => ADP [cytosol] + L-Cysteine [cytosol] + H+ [cytosol] + Phosphate [cytosol]
   Genes: WP_087974931.1 and WP_087974932.1 and WP_087975159.1

109. Glutathione export via ABC system (cytoplasm to periplasm)
   ATP [cytosol] + Reduced glutathione [cytosol] + H2O [cytosol] => ADP [cytosol] + H+ [cytosol] + Phosphate [cytosol] + Reduced glutathione [periplasm]
   Genes: WP_087973434.1 and WP_087973435.1

110. Reduced glutathione via ABC system (periplasm)
   ATP [cytosol] + H2O [cytosol] + Reduced glutathione [periplasm] => ADP [cytosol] + Reduced glutathione [cytosol] + H+ [cytosol] + Phosphate [cytosol]
   Genes: WP_087972471.1 and WP_087973717.1 and WP_087973718.1 and WP_087973721.1

111. Melibiose transport in via symport (periplasm)
   H+ [periplasm] + Melibiose [periplasm] => H+ [cytosol] + Melibiose [cytosol]
   Genes: WP_087973470.1 or WP_087975092.1

112. Melibiose transport in via antiport (periplasm)
   Melibiose [cytosol] + H+ [periplasm] => H+ [cytosol] + Melibiose [periplasm]
   Genes: WP_087974412.1

Genes: WP_087972851.1, WP_087972537.1, WP_087973398.1, WP_087972421.1, WP_087973718.1, WP_087973719.1, WP_087973720.1, WP_087973721.1, WP_087974412.1, WP_087972306.1, WP_087975012.1, WP_087974274.1, WP_087974803.1, WP_087974764.1, WP_087973434.1, WP_087973435.1, WP_087974931.1, WP_087974932.1, WP_087975159.1, WP_087971942.1, WP_087971470.1, WP_087971471.1, WP_087971472.1, WP_087972088.1, WP_087972089.1, WP_087972090.1, WP_087974589.1, WP_087974210.1, WP_087972471.1, WP_087973717.1, WP_087973470.1, WP_087975092.1, WP_087973280.1, WP_087973879.1, WP_087975124.1, WP_087971781.1, WP_087971786.1, WP_087971787.1, WP_087974552.1, WP_087974678.1, WP_087973540.1, WP_087972139.1, WP_087972116.1, WP_087972130.1